Purine metabolism - Sulfuricaulis limicola
KEGG pathway slim00230
Organism: Sulfuricaulis limicola (Prokaryotes > Bacteria > other Gammaproteobacteria > Sulfuricaulis)
Genes are placed on KEGG's reference pathway by orthology. The organism may not use every step.
Class: Metabolism > Nucleotide metabolism

De novo purine biosynthesis, PRPP + glutamine => IMP (module M00048, complete in this genome)
1. 5-Phospho-alpha-D-ribose 1-diphosphate + L-Glutamine => 5-Phosphoribosylamine. 5-Phosphoribosylamine + Diphosphate + L-Glutamate <=> L-Glutamine + 5-Phospho-alpha-D-ribose 1-diphosphate + H2O (R01072, EC 2.4.2.14). Catalysed by amidophosphoribosyltransferase: SCL_0585.
2. 5-Phosphoribosylamine => 5'-Phosphoribosylglycinamide. ATP + 5-Phosphoribosylamine + Glycine <=> ADP + Orthophosphate + 5'-Phosphoribosylglycinamide (R04144, EC 6.3.4.13). Catalysed by phosphoribosylamine---glycine ligase: SCL_2720.
3. 5'-Phosphoribosylglycinamide => 5'-Phosphoribosyl-N-formylglycinamide. 10-Formyltetrahydrofolate + 5'-Phosphoribosylglycinamide <=> Tetrahydrofolate + 5'-Phosphoribosyl-N-formylglycinamide (R04325, EC 2.1.2.2). Catalysed by phosphoribosylglycinamide formyltransferase 1: SCL_0487. Alternatively: Formate + ATP + 5'-Phosphoribosylglycinamide <=> ADP + Orthophosphate + 5'-Phosphoribosyl-N-formylglycinamide (R06974, EC 6.3.1.21). Catalysed by phosphoribosylglycinamide formyltransferase 2: SCL_1143.
4. 5'-Phosphoribosyl-N-formylglycinamide => 2-(Formamido)-N1-(5'-phosphoribosyl)acetamidine. ATP + 5'-Phosphoribosyl-N-formylglycinamide + L-Glutamine + H2O <=> ADP + Orthophosphate + 2-(Formamido)-N1-(5'-phosphoribosyl)acetamidine + L-Glutamate (R04463, EC 6.3.5.3). Catalysed by phosphoribosylformylglycinamidine synthase: SCL_0770.
5. 2-(Formamido)-N1-(5'-phosphoribosyl)acetamidine => Aminoimidazole ribotide. ATP + 2-(Formamido)-N1-(5'-phosphoribosyl)acetamidine <=> ADP + Orthophosphate + Aminoimidazole ribotide (R04208, EC 6.3.3.1). Catalysed by phosphoribosylformylglycinamidine cyclo-ligase: SCL_0488.
6. Aminoimidazole ribotide => 5-Carboxyamino-1-(5-phospho-D-ribosyl)imidazole. ATP + Aminoimidazole ribotide + HCO3- <=> ADP + Orthophosphate + 5-Carboxyamino-1-(5-phospho-D-ribosyl)imidazole (R07404, EC 6.3.4.18). Catalysed by 5-(carboxyamino)imidazole ribonucleotide synthase: SCL_2381.
7. 5-Carboxyamino-1-(5-phospho-D-ribosyl)imidazole <=> 1-(5-Phospho-D-ribosyl)-5-amino-4-imidazolecarboxylate (R07405, EC 5.4.99.18). Catalysed by 5-(carboxyamino)imidazole ribonucleotide mutase: SCL_2382.
8. 1-(5-Phospho-D-ribosyl)-5-amino-4-imidazolecarboxylate <=> 1-(5'-Phosphoribosyl)-5-amino-4-(N-succinocarboxamide)-imidazole. ATP + 1-(5-Phospho-D-ribosyl)-5-amino-4-imidazolecarboxylate + L-Aspartate <=> ADP + Orthophosphate + 1-(5'-Phosphoribosyl)-5-amino-4-(N-succinocarboxamide)-imidazole (R04591, EC 6.3.2.6). Catalysed by phosphoribosylaminoimidazole-succinocarboxamide synthase: SCL_2377.
9. 1-(5'-Phosphoribosyl)-5-amino-4-(N-succinocarboxamide)-imidazole <=> 1-(5'-Phosphoribosyl)-5-amino-4-imidazolecarboxamide. 1-(5'-Phosphoribosyl)-5-amino-4-(N-succinocarboxamide)-imidazole <=> Fumarate + 1-(5'-Phosphoribosyl)-5-amino-4-imidazolecarboxamide (R04559, EC 4.3.2.2). Catalysed by adenylosuccinate lyase: SCL_1975.
10. 1-(5'-Phosphoribosyl)-5-amino-4-imidazolecarboxamide => 1-(5'-Phosphoribosyl)-5-formamido-4-imidazolecarboxamide. 10-Formyltetrahydrofolate + 1-(5'-Phosphoribosyl)-5-amino-4-imidazolecarboxamide <=> Tetrahydrofolate + 1-(5'-Phosphoribosyl)-5-formamido-4-imidazolecarboxamide (R04560, EC 2.1.2.3). Catalysed by phosphoribosylaminoimidazolecarboxamide formyltransferase / IMP cyclohydrolase: SCL_2718.
11. 1-(5'-Phosphoribosyl)-5-formamido-4-imidazolecarboxamide <=> IMP. IMP + H2O <=> 1-(5'-Phosphoribosyl)-5-formamido-4-imidazolecarboxamide (R01127, EC 3.5.4.10). Catalysed by phosphoribosylaminoimidazolecarboxamide formyltransferase / IMP cyclohydrolase: SCL_2718.

Guanine ribonucleotide biosynthesis, IMP => GDP,GTP (module M00050, partly present)
1. IMP => Xanthosine 5'-phosphate. IMP + NAD+ + H2O <=> Xanthosine 5'-phosphate + NADH + H+ (R01130, EC 1.1.1.205). Catalysed by IMP dehydrogenase: SCL_1666.
2. Xanthosine 5'-phosphate => GMP. ATP + Xanthosine 5'-phosphate + Ammonia <=> AMP + Diphosphate + GMP (R01230, EC 6.3.5.2). Catalysed by GMP synthase (glutamine-hydrolysing): SCL_1665. Alternatively: ATP + Xanthosine 5'-phosphate + L-Glutamine + H2O <=> AMP + Diphosphate + GMP + L-Glutamate (R01231, EC 6.3.5.2). Catalysed by GMP synthase (glutamine-hydrolysing): SCL_1665.
3. GMP <=> GDP. ATP + GMP <=> ADP + GDP (R00332, EC 2.7.4.8). Catalysed by guanylate kinase: SCL_0112.
4. GDP <=> GTP. Reaction R00330. No gene is listed for this step.

Adenine ribonucleotide degradation, AMP => Urate (module M00958, partly present)
1. AMP => IMP. Reaction R00181. No gene is listed for this step.
2. IMP => Inosine. IMP + H2O <=> Inosine + Orthophosphate (R01126, EC 3.1.3.5, 3.1.3.-). Catalysed by 5'/3'-nucleotidase: SCL_1493; GMP/IMP 5'-nucleotidase: SCL_2593.
3. From the substrate of step 1: AMP => Adenosine. AMP + H2O <=> Adenosine + Orthophosphate (R00183, EC 3.1.3.5). Catalysed by 5'/3'-nucleotidase: SCL_1493.
4. Adenosine => Inosine. Adenosine + H2O <=> Inosine + Ammonia (R01560, EC 3.5.4.4). Catalysed by purine-nucleoside/S-methyl-5'-thioadenosine phosphorylase / adenosine deaminase: SCL_1949.
5. Inosine <=> Hypoxanthine. Inosine + Orthophosphate <=> Hypoxanthine + alpha-D-Ribose 1-phosphate (R01863, EC 2.4.2.1). Catalysed by purine-nucleoside/S-methyl-5'-thioadenosine phosphorylase / adenosine deaminase: SCL_1949; purine/pyrimidine-nucleoside phosphorylase: SCL_0806.
6. Hypoxanthine => Xanthine. Reaction R01768 or R01769. No gene is listed for this step.
7. Xanthine => Urate. Reaction R02103 or R02107. No gene is listed for this step.

Adenine ribonucleotide biosynthesis, IMP => ADP,ATP (module M00049, partly present)
1. IMP => N6-(1,2-Dicarboxyethyl)-AMP. GTP + IMP + L-Aspartate <=> GDP + Orthophosphate + N6-(1,2-Dicarboxyethyl)-AMP (R01135, EC 6.3.4.4). Catalysed by adenylosuccinate synthase: SCL_1306.
2. N6-(1,2-Dicarboxyethyl)-AMP => AMP. N6-(1,2-Dicarboxyethyl)-AMP <=> Fumarate + AMP (R01083, EC 4.3.2.2). Catalysed by adenylosuccinate lyase: SCL_1975.
3. AMP <=> ADP. ATP + AMP <=> 2 ADP (R00127, EC 2.7.4.3). Catalysed by adenylate kinase: SCL_0321, SCL_0535.
4. ADP <=> ATP. Reaction R00331. No gene is listed for this step.

Guanine ribonucleotide degradation, GMP => Urate (module M00959, partly present)
1. GMP => Guanosine. GMP + H2O <=> Guanosine + Orthophosphate (R01227, EC 3.1.3.5, 3.1.3.-). Catalysed by 5'/3'-nucleotidase: SCL_1493; GMP/IMP 5'-nucleotidase: SCL_2593.
2. Guanosine <=> Guanine. Guanosine + Orthophosphate <=> Guanine + alpha-D-Ribose 1-phosphate (R02147, EC 2.4.2.1). Catalysed by purine-nucleoside/S-methyl-5'-thioadenosine phosphorylase / adenosine deaminase: SCL_1949; purine/pyrimidine-nucleoside phosphorylase: SCL_0806.
3. Guanine => Xanthine. Reaction R01676. No gene is listed for this step.
4. Xanthine => Urate. Reaction R02103 or R02107. No gene is listed for this step.

Further reactions
D-Ribose 5-phosphate => 5-Phospho-alpha-D-ribose 1-diphosphate. ATP + D-Ribose 5-phosphate <=> AMP + 5-Phospho-alpha-D-ribose 1-diphosphate (R01049, EC 2.7.6.1). Catalysed by ribose-phosphate pyrophosphokinase: SCL_0717, SCL_0762.
Hypoxanthine => IMP. IMP + Diphosphate <=> Hypoxanthine + 5-Phospho-alpha-D-ribose 1-diphosphate (R01132, EC 2.4.2.8). Catalysed by hypoxanthine phosphoribosyltransferase: SCL_1234.
dAMP <=> dADP. ATP + dAMP <=> ADP + dADP (R01547, EC 2.7.4.3). Catalysed by adenylate kinase: SCL_0321, SCL_0535.
dAMP <=> Deoxyadenosine. dAMP + H2O <=> Deoxyadenosine + Orthophosphate (R02088, EC 3.1.3.5). Catalysed by 5'/3'-nucleotidase: SCL_1493.
Adenosine <=> AMP. ATP + Adenosine <=> ADP + AMP (R00185, EC 2.7.1.20). Catalysed by adenosine kinase: SCL_2527.
Adenosine <=> Adenine. Adenosine + Orthophosphate <=> Adenine + alpha-D-Ribose 1-phosphate (R01561, EC 2.4.2.1). Catalysed by purine-nucleoside/S-methyl-5'-thioadenosine phosphorylase / adenosine deaminase: SCL_1949; purine/pyrimidine-nucleoside phosphorylase: SCL_0806.
Xanthine => Xanthosine 5'-phosphate. Xanthosine 5'-phosphate + Diphosphate <=> Xanthine + 5-Phospho-alpha-D-ribose 1-diphosphate (R02142, EC 2.4.2.8). Catalysed by hypoxanthine phosphoribosyltransferase: SCL_1234.
Xanthosine 5'-phosphate => Xanthosine. Xanthosine 5'-phosphate + H2O <=> Xanthosine + Orthophosphate (R02719, EC 3.1.3.5). Catalysed by 5'/3'-nucleotidase: SCL_1493.
Xanthosine <=> Xanthine. Xanthosine + Orthophosphate <=> Xanthine + alpha-D-Ribose 1-phosphate (R02297, EC 2.4.2.1). Catalysed by purine/pyrimidine-nucleoside phosphorylase: SCL_0806.
P1,P4-Bis(5'-adenosyl)tetraphosphate => ADP. P1,P4-Bis(5'-adenosyl)tetraphosphate + H2O <=> 2 ADP (R00125, EC 3.6.1.41). Catalysed by bis(5'-nucleosyl)-tetraphosphatase (symmetrical): SCL_0006.
ADP => dADP. dADP + Thioredoxin disulfide + H2O <=> Thioredoxin + ADP (R02017, EC 1.17.4.1). Catalysed by ribonucleoside-diphosphate reductase alpha chain: SCL_0751, SCL_2529.
P1,P4-Bis(5'-adenosyl)tetraphosphate => ATP. P1,P4-Bis(5'-adenosyl)tetraphosphate + H2O <=> ATP + AMP (R00184, EC 3.6.1.17). Catalysed by bis(5'-nucleosidyl)-tetraphosphatase: SCL_0076.
ATP => 3',5'-Cyclic AMP. ATP <=> 3',5'-Cyclic AMP + Diphosphate (R00089, EC 4.6.1.1). Catalysed by adenylate cyclase: SCL_0800.
Guanine => GMP. GMP + Diphosphate <=> Guanine + 5-Phospho-alpha-D-ribose 1-diphosphate (R01229, EC 2.4.2.8). Catalysed by hypoxanthine phosphoribosyltransferase: SCL_1234.
GDP => dGDP. dGDP + Thioredoxin disulfide + H2O <=> GDP + Thioredoxin (R02019, EC 1.17.4.1). Catalysed by ribonucleoside-diphosphate reductase alpha chain: SCL_0751, SCL_2529.
dGTP => dGMP. dGTP + H2O <=> dGMP + Diphosphate (R01855, EC 3.6.1.-). Catalysed by XTP/dITP diphosphohydrolase: SCL_0107.
dGMP <=> Deoxyguanosine. dGMP + H2O <=> Deoxyguanosine + Orthophosphate (R01968, EC 3.1.3.5). Catalysed by 5'/3'-nucleotidase: SCL_1493.
dGMP <=> dGDP. ATP + dGMP <=> ADP + dGDP (R02090, EC 2.7.4.8). Catalysed by guanylate kinase: SCL_0112.
N6-Succino-2-amino-2'-deoxyadenylate => dZMP. N6-Succino-2-amino-2'-deoxyadenylate <=> dZMP + Fumarate (R12851, EC 4.3.2.2). Catalysed by adenylosuccinate lyase: SCL_1975.
dZMP => dZDP. dZMP + ATP <=> dZDP + ADP (R12852, EC 2.7.4.8). Catalysed by guanylate kinase: SCL_0112.
dGTP => Deoxyguanosine. dGTP + H2O <=> Deoxyguanosine + Triphosphate (R01856, EC 3.1.5.1). Catalysed by dGTPase: SCL_0065.
GTP => Guanosine 3'-diphosphate 5'-triphosphate. ATP + GTP <=> AMP + Guanosine 3'-diphosphate 5'-triphosphate (R00429, EC 2.7.6.5). Catalysed by GTP pyrophosphokinase: SCL_0500; GTP diphosphokinase / guanosine-3',5'-bis(diphosphate) 3'-diphosphatase: SCL_0114.
Guanosine 3',5'-bis(diphosphate) <=> GDP. Guanosine 3',5'-bis(diphosphate) + H2O <=> GDP + Diphosphate (R00336, EC 3.1.7.2). Catalysed by GTP diphosphokinase / guanosine-3',5'-bis(diphosphate) 3'-diphosphatase: SCL_0114.
GTP => 3',5'-Cyclic GMP. GTP <=> 3',5'-Cyclic GMP + Diphosphate (R00434, EC 4.6.1.1). Catalysed by adenylate cyclase: SCL_0800.
GTP => P1,P4-Bis(5'-guanosyl) tetraphosphate. P1,P4-Bis(5'-guanosyl) tetraphosphate + H2O <=> GTP + GMP (R01232, EC 3.6.1.17). Catalysed by bis(5'-nucleosidyl)-tetraphosphatase: SCL_0076.
ITP => IMP. ITP + H2O <=> IMP + Diphosphate (R00720, EC 3.6.1.66). Catalysed by XTP/dITP diphosphohydrolase: SCL_0107.
ADP-ribose => D-Ribose 5-phosphate. ADP-ribose + H2O <=> AMP + D-Ribose 5-phosphate (R01054, EC 3.6.1.13, 3.6.1.-). Catalysed by ADP-ribose diphosphatase: SCL_0864; ADP compounds hydrolase: SCL_2591.
alpha-D-Ribose 1-phosphate <=> D-Ribose 5-phosphate (R01057, EC 5.4.2.2). Catalysed by phosphoglucomutase: SCL_0991; phosphomannomutase / phosphoglucomutase: SCL_0473.
P1,P4-Bis(5'-xanthosyl) tetraphosphate => XTP. P1,P4-Bis(5'-xanthosyl) tetraphosphate + H2O <=> XTP + Xanthosine 5'-phosphate (R02805, EC 3.6.1.17). Catalysed by bis(5'-nucleosidyl)-tetraphosphatase: SCL_0076.
XTP => Xanthosine 5'-phosphate. XTP + H2O <=> Xanthosine 5'-phosphate + Diphosphate (R02720, EC 3.6.1.66). Catalysed by XTP/dITP diphosphohydrolase: SCL_0107.
dITP => 2'-Deoxyinosine 5'-phosphate. dITP + H2O <=> 2'-Deoxyinosine 5'-phosphate + Diphosphate (R03531, EC 3.6.1.66). Catalysed by XTP/dITP diphosphohydrolase: SCL_0107.
2',3'-Cyclic AMP => 3'-AMP. 2',3'-Cyclic AMP + H2O <=> 3'-AMP (R03537, EC 3.1.4.16). Catalysed by 2',3'-cyclic-nucleotide 2'-phosphodiesterase: SCL_2570.
3'-AMP => Adenosine. 3'-AMP + H2O <=> Adenosine + Orthophosphate (R01562, EC 3.1.3.6). Catalysed by 5'/3'-nucleotidase: SCL_1493.
2',3'-Cyclic GMP => Guanosine 3'-phosphate. 2',3'-Cyclic GMP + H2O <=> Guanosine 3'-phosphate (R05135, EC 3.1.4.16). Catalysed by 2',3'-cyclic-nucleotide 2'-phosphodiesterase: SCL_2570.
Guanosine 3'-phosphate => Guanosine. Guanosine 3'-phosphate + H2O <=> Guanosine + Orthophosphate (R02148, EC 3.1.3.6). Catalysed by 5'/3'-nucleotidase: SCL_1493.
Sulfate => Adenylyl sulfate. ATP + Sulfate <=> Diphosphate + Adenylyl sulfate (R00529, EC 2.7.7.4). Catalysed by sulfate adenylyltransferase: SCL_0795, SCL_1614, SCL_2472.

Modules complete in this genome
De novo purine biosynthesis, PRPP + glutamine => IMP (M00048)
PRPP biosynthesis, ribose-5P => PRPP (M00005)
